Organism: Thellungiella parvula
Source: PlantRegMap
Method: promoter scan with the factor's binding motif, no further support

Genes with the motif in their promoter (79):
Tp1g13940, Tp1g17800, Tp1g17810, Tp1g22480, Tp1g22490, Tp1g23120, Tp1g23520, Tp1g37370, Tp1g41150, Tp2g03430, Tp2g08750, Tp2g14340, Tp2g15470, Tp2g19100, Tp2g19990, Tp2g25140, Tp2g26300, Tp3g00080, Tp3g00590, Tp3g01380, Tp3g01660, Tp3g05280, Tp3g05320, Tp3g06010, Tp3g07190,
Tp3g11720, Tp3g15890, Tp3g17100, Tp3g18290, Tp3g18700, Tp3g32810, Tp3g33920, Tp4g02930, Tp4g13030, Tp4g13320, Tp4g15440, Tp4g15680, Tp4g16220, Tp4g20350, Tp4g25150, Tp4g27090, Tp4g28820, Tp4g29030, Tp5g01170, Tp5g03690, Tp5g08460, Tp5g09490, Tp5g13690, Tp5g13880, Tp5g13930,
Tp5g15590, Tp5g18070, Tp5g19870, Tp5g26320, Tp5g32450, Tp5g33830, Tp6g14350, Tp6g19030, Tp6g20390, Tp6g21190, Tp6g24840, Tp6g25380, Tp6g31500, Tp6g34390, Tp6g36990, Tp6g38200, Tp6g38360, Tp6g40010, Tp6g40370, Tp6g40380, Tp7g01830, Tp7g06090, Tp7g16730, Tp7g18010, Tp7g23500,
Tp7g29390, Tp7g30180, Tp7g30510, Tp7g30940

Regulon: Tp1g01250 targets
